RNA biosynthesis > RNA polymerase II-dependent transcription > transcription co-activation > MEDIATOR complex > regulatory kinase module
Prasinoderma coloniale, MapMan bin assignment (PLAZA 5.0)

Identifier: 15.3.4.4.4
Parent bin: RNA biosynthesis > RNA polymerase II-dependent transcription > transcription co-activation > MEDIATOR complex
Child terms with annotated genes: RNA biosynthesis > RNA polymerase II-dependent transcription > transcription co-activation > MEDIATOR complex > regulatory kinase module > component CDK8 (1); RNA biosynthesis > RNA polymerase II-dependent transcription > transcription co-activation > MEDIATOR complex > regulatory kinase module > component CycC (1)

RNA biosynthesis > RNA polymerase II-dependent transcription > transcription co-activation > MEDIATOR complex > regulatory kinase module > component CDK8 (1):
- PRCOL_00004234

RNA biosynthesis > RNA polymerase II-dependent transcription > transcription co-activation > MEDIATOR complex > regulatory kinase module > component CycC (1):
- PRCOL_00002525
